Lipopolysaccharide biosynthesis - Vibrio mediterranei
KEGG pathway vsh00540
Organism: Vibrio mediterranei (Prokaryotes > Bacteria > other Gammaproteobacteria > Vibrio)
The steps and any description are KEGG's general ones. This genome's genes are matched to them by orthology.
Class: Metabolism > Glycan biosynthesis and metabolism

[KDO2-lipid A biosynthesis, Raetz pathway, LpxL-LpxM type (module M00060, complete in this genome)]
Step 1: UDP-N-acetyl-alpha-D-glucosamine => UDP-3-O-(3-hydroxytetradecanoyl)-N-acetylglucosamine. (3R)-3-Hydroxytetradecanoyl-[acyl-carrier protein] + UDP-N-acetyl-alpha-D-glucosamine <=> Acyl-carrier protein + UDP-3-O-(3-hydroxytetradecanoyl)-N-acetylglucosamine (R04567, EC 2.3.1.129). Catalysed by UDP-N-acetylglucosamine acyltransferase: BSZ05_02795.
Step 2: UDP-3-O-(3-hydroxytetradecanoyl)-N-acetylglucosamine => UDP-3-O-(3-hydroxytetradecanoyl)-D-glucosamine. UDP-3-O-(3-hydroxytetradecanoyl)-N-acetylglucosamine + H2O <=> UDP-3-O-(3-hydroxytetradecanoyl)-D-glucosamine + Acetate (R04587, EC 3.5.1.108). Catalysed by UDP-3-O-[3-hydroxymyristoyl] N-acetylglucosamine deacetylase: BSZ05_03630.
Step 3: UDP-3-O-(3-hydroxytetradecanoyl)-D-glucosamine => UDP-2,3-bis(3-hydroxytetradecanoyl)glucosamine. UDP-3-O-(3-hydroxytetradecanoyl)-D-glucosamine + (3R)-3-Hydroxytetradecanoyl-[acyl-carrier protein] <=> UDP-2,3-bis(3-hydroxytetradecanoyl)glucosamine + Acyl-carrier protein (R04550, EC 2.3.1.191). Catalysed by UDP-3-O-[3-hydroxymyristoyl] glucosamine N-acyltransferase: BSZ05_02805.
Step 4: UDP-2,3-bis(3-hydroxytetradecanoyl)glucosamine => Lipid X. UDP-2,3-bis(3-hydroxytetradecanoyl)glucosamine + H2O <=> UMP + Lipid X (R04549, EC 3.6.1.54). Catalysed by UDP-2,3-diacylglucosamine hydrolase: BSZ05_00560.
Step 5: UDP-2,3-bis(3-hydroxytetradecanoyl)glucosamine + Lipid X => Lipid A disaccharide. UDP-2,3-bis(3-hydroxytetradecanoyl)glucosamine + Lipid X <=> UDP + Lipid A disaccharide (R04606, EC 2.4.1.182). Catalysed by lipid-A-disaccharide synthase: BSZ05_02790.
Step 6: Lipid A disaccharide => 2,3,2'3'-Tetrakis(3-hydroxytetradecanoyl)-D-glucosaminyl-1,6-beta-D-glucosamine 1,4'-bisphosphate. ATP + Lipid A disaccharide <=> ADP + 2,3,2'3'-Tetrakis(3-hydroxytetradecanoyl)-D-glucosaminyl-1,6-beta-D-glucosamine 1,4'-bisphosphate (R04657, EC 2.7.1.130). Catalysed by tetraacyldisaccharide 4'-kinase: BSZ05_00910.
Step 7: 2,3,2'3'-Tetrakis(3-hydroxytetradecanoyl)-D-glucosaminyl-1,6-beta-D-glucosamine 1,4'-bisphosphate => 3-Deoxy-D-manno-octulosonyl-lipid IV(A). 2,3,2'3'-Tetrakis(3-hydroxytetradecanoyl)-D-glucosaminyl-1,6-beta-D-glucosamine 1,4'-bisphosphate + CMP-3-deoxy-D-manno-octulosonate <=> 3-Deoxy-D-manno-octulosonyl-lipid IV(A) + CMP (R04658, EC 2.4.99.12). Catalysed by 3-deoxy-D-manno-octulosonic-acid transferase: BSZ05_05310.
Step 8: 3-Deoxy-D-manno-octulosonyl-lipid IV(A) => KDO2-lipid IVA. 3-Deoxy-D-manno-octulosonyl-lipid IV(A) + CMP-3-deoxy-D-manno-octulosonate <=> KDO2-lipid IVA + CMP (R05074, EC 2.4.99.13). Catalysed by 3-deoxy-D-manno-octulosonic-acid transferase: BSZ05_05310.
Step 9: KDO2-lipid IVA => Lauroyl-KDO2-lipid IV(A). Dodecanoyl-[acyl-carrier protein] + KDO2-lipid IVA <=> Lauroyl-KDO2-lipid IV(A) + Acyl-carrier protein (R05146, EC 2.3.1.241). Catalysed by Kdo2-lipid IVA lauroyltransferase/acyltransferase: BSZ05_07445, BSZ05_25150.
Step 10: Lauroyl-KDO2-lipid IV(A) => KDO2-lipid A. Tetradecanoyl-[acp] + Lauroyl-KDO2-lipid IV(A) <=> KDO2-lipid A + Acyl-carrier protein (R05075, EC 2.3.1.243). Catalysed by lauroyl-Kdo2-lipid IVA myristoyltransferase: BSZ05_07440.

[Further reactions]
- 4'-Dephosphorylated 1-PEtN-KDO-lipid A => H. pylori KDO-lipid A. 4'-Dephosphorylated 1-PEtN-KDO-lipid A + H2O <=> H. pylori KDO-lipid A + (R)-3-(Tetradecanoyloxy)hexadecanoic acid (R12204, EC 3.1.1.-). Catalysed by lipid A 3-O-deacylase: BSZ05_12055.
- Undecaprenyl phosphate alpha-L-Ara4N + 2,3,2'3'-Tetrakis(3-hydroxytetradecanoyl)-D-glucosaminyl-1,6-beta-D-glucosamine 1,4'-bisphosphate => Lipid IIA. Undecaprenyl phosphate alpha-L-Ara4N + 2,3,2'3'-Tetrakis(3-hydroxytetradecanoyl)-D-glucosaminyl-1,6-beta-D-glucosamine 1,4'-bisphosphate <=> Lipid IIA + di-trans,poly-cis-Undecaprenyl phosphate (R09773, EC 2.4.2.43). Catalysed by 4-amino-4-deoxy-L-arabinose transferase: BSZ05_00670.
- Undecaprenyl phosphate alpha-L-Ara4N + Lipid IVB => Lipid IIB. Undecaprenyl phosphate alpha-L-Ara4N + Lipid IVB <=> Lipid IIB + di-trans,poly-cis-Undecaprenyl phosphate (R12207, EC 2.4.2.43). Catalysed by 4-amino-4-deoxy-L-arabinose transferase: BSZ05_00670.
- 3-Deoxy-D-manno-octulosonyl-lipid IV(A) => 4-O-Phospho-alpha-Kdo-(2->6)-lipid IVA. 3-Deoxy-D-manno-octulosonyl-lipid IV(A) + ATP <=> 4-O-Phospho-alpha-Kdo-(2->6)-lipid IVA + ADP (R09767, EC 2.7.1.166). Catalysed by 3-deoxy-D-manno-octulosonic acid kinase: BSZ05_05320.
- (9Z)-Hexadec-9-enoyl-KDO2-lipid IV(A) => Palmitoleoyl-myristoyl-KDO2-lipid A. Tetradecanoyl-[acp] + (9Z)-Hexadec-9-enoyl-KDO2-lipid IV(A) <=> Palmitoleoyl-myristoyl-KDO2-lipid A + Acyl-carrier protein (R12197, EC 2.3.1.243). Catalysed by lauroyl-Kdo2-lipid IVA myristoyltransferase: BSZ05_07440.
- Undecaprenyl phosphate alpha-L-Ara4N + KDO2-lipid A => alpha-Kdo-(2->4)-alpha-Kdo-(2->6)-[4-P-L-Ara4N]-lipid A. KDO2-lipid A + Undecaprenyl phosphate alpha-L-Ara4N <=> alpha-Kdo-(2->4)-alpha-Kdo-(2->6)-[4-P-L-Ara4N]-lipid A + di-trans,poly-cis-Undecaprenyl phosphate (R09781, EC 2.4.2.43). Catalysed by 4-amino-4-deoxy-L-arabinose transferase: BSZ05_00670.
- KDO2-lipid A => 3'-O-Deacylated KDO2-lipid A. KDO2-lipid A + H2O <=> 3'-O-Deacylated KDO2-lipid A + (R)-3-(Tetradecanoyloxy)tetradecanoic acid (R12196, EC 3.1.1.-). Catalysed by lipid A 3-O-deacylase: BSZ05_12055.
- Octadecanoyl-[acyl-carrier protein] + H. pylori KDO2-lipid IVA <=> Stearoyl-KDO2-lipid IVA + Acyl-carrier protein (R12193, EC 2.3.1.-). Catalysed by Kdo2-lipid IVA lauroyltransferase/acyltransferase: BSZ05_07445, BSZ05_25150.
- 3-Deoxy-D-manno-octulosonyl-lipid IV(A) + CMP-3-deoxy-D-manno-octulosonate <=> Di[3-deoxy-D-manno-octulosonyl]-lipid IV(A) + CMP (R06285, EC 2.4.99.13). Catalysed by 3-deoxy-D-manno-octulosonic-acid transferase: BSZ05_05310.

[Other genes on the map]
- BSZ05_05285: lipopolysaccharide heptosyltransferase II [K02843; EC 2.4.99.24]

[Modules complete in this genome]
- KDO2-lipid A biosynthesis, Raetz pathway, LpxL-LpxM type (M00060)
